Pathway: Carbon fixation pathways in prokaryotes - Geomonas subterranea
KEGG pathway gsub00720
Organism: Geomonas subterranea (Prokaryotes > Bacteria > Thermodesulfobacteriota > Geomonas)
Derived from the reference map by orthology, which does not show that the pathway is active here.
Class: Metabolism > Energy metabolism

[Phosphate acetyltransferase-acetate kinase pathway, acetyl-CoA => acetate (module M00579, complete in this genome)]
(1) Acetyl-CoA <=> Acetyl phosphate. Acetyl-CoA + Orthophosphate <=> CoA + Acetyl phosphate (R00230, EC 2.3.1.8). Catalysed by phosphate acetyltransferase: pta (KP001_04870).
(2) Acetyl phosphate <=> Acetate. ATP + Acetate <=> ADP + Acetyl phosphate (R00315, EC 2.7.2.1). Catalysed by acetate kinase: KP001_04865, KP001_14710.

[Reductive citrate cycle (Arnon-Buchanan cycle) (module M00173, partly present)]
(1) Acetyl-CoA => Pyruvate. 2 Reduced ferredoxin + Acetyl-CoA + CO2 + 2 H+ <=> 2 Oxidized ferredoxin + Pyruvate + CoA (R01196, EC 1.2.7.1, 1.2.7.11). Catalysed by 2-oxoglutarate/2-oxoacid ferredoxin oxidoreductase subunit alpha: KP001_09305, KP001_10280; 2-oxoglutarate/2-oxoacid ferredoxin oxidoreductase subunit beta: KP001_09300, KP001_10275; pyruvate-ferredoxin/flavodoxin oxidoreductase: nifJ (KP001_11055), nifJ (KP001_15715), nifJ (KP001_16885). Alternatively: Pyruvate + CoA + Oxidized flavodoxin <=> Acetyl-CoA + CO2 + Reduced flavodoxin (R10866, EC 1.2.8.1). Catalysed by pyruvate-ferredoxin/flavodoxin oxidoreductase: nifJ.
(2) Pyruvate => Phosphoenolpyruvate. ATP + Pyruvate + Orthophosphate <=> AMP + Phosphoenolpyruvate + Diphosphate (R00206, EC 2.7.9.1). Catalysed by pyruvate, orthophosphate dikinase: ppdK (KP001_12950).
(3) Phosphoenolpyruvate => Oxaloacetate. Orthophosphate + Oxaloacetate <=> H2O + Phosphoenolpyruvate + CO2 (R00345, EC 4.1.1.31). Catalysed by phosphoenolpyruvate carboxylase: KP001_15390.
(4) Oxaloacetate => (S)-Malate. (S)-Malate + NAD+ <=> Oxaloacetate + NADH + H+ (R00342, EC 1.1.1.37). Catalysed by malate dehydrogenase: mdh (KP001_09315).
(5) (S)-Malate <=> Fumarate. (S)-Malate <=> Fumarate + H2O (R01082, EC 4.2.1.2). Catalysed by fumarate hydratase, class I: KP001_20405.
(6) Fumarate <=> Succinate. Quinone + Succinate <=> Hydroquinone + Fumarate (R02164, EC 1.3.5.1). Catalysed by succinate dehydrogenase flavoprotein subunit: KP001_11545; succinate dehydrogenase iron-sulfur subunit: KP001_11540; succinate dehydrogenase cytochrome b subunit: KP001_11550.
(7) Succinate => Succinyl-CoA. ATP + Succinate + CoA <=> ADP + Orthophosphate + Succinyl-CoA (R00405, EC 6.2.1.5). Catalysed by succinyl-CoA synthetase alpha subunit: sucD (KP001_02035), sucD (KP001_11065), sucD (KP001_15170); succinyl-CoA synthetase beta subunit: sucC (KP001_02030), sucC (KP001_11070), sucC (KP001_15165).
(8) Succinyl-CoA => 2-Oxoglutarate. 2 Reduced ferredoxin + Succinyl-CoA + CO2 + 2 H+ <=> 2 Oxidized ferredoxin + 2-Oxoglutarate + CoA (R01197, EC 1.2.7.11, 1.2.7.3). Catalysed by 2-oxoglutarate/2-oxoacid ferredoxin oxidoreductase subunit alpha: KP001_09305, KP001_10280; 2-oxoglutarate/2-oxoacid ferredoxin oxidoreductase subunit beta: KP001_09300, KP001_10275; 2-oxoglutarate ferredoxin oxidoreductase subunit delta: KP001_09310, KP001_10285; 2-oxoglutarate ferredoxin oxidoreductase subunit gamma: KP001_09295, KP001_10270.
(9) 2-Oxoglutarate => Isocitrate. Isocitrate + NADP+ <=> 2-Oxoglutarate + CO2 + NADPH + H+ (R00267, EC 1.1.1.42). Catalysed by isocitrate dehydrogenase: KP001_09320.
(10) Isocitrate => cis-Aconitate. Isocitrate <=> cis-Aconitate + H2O (R01900, EC 4.2.1.3). Catalysed by aconitate hydratase: acnA (KP001_05405); aconitate hydratase 2 / 2-methylisocitrate dehydratase: acnB (KP001_00900).
(11) cis-Aconitate => Citrate. Citrate <=> cis-Aconitate + H2O (R01325, EC 4.2.1.3). Catalysed by aconitate hydratase: acnA; aconitate hydratase 2 / 2-methylisocitrate dehydratase: acnB.
(12) Citrate => (3S)-Citryl-CoA. Reaction R01322. No gene is listed for this step.
(13) (3S)-Citryl-CoA => Oxaloacetate + Acetyl-CoA. Reaction R00354. No gene is listed for this step.

[Reductive acetyl-CoA pathway (Wood-Ljungdahl pathway) (module M00377, partly present)]
(1) CO2 => CO. CO + H2O + 2 Oxidized ferredoxin <=> CO2 + 2 Reduced ferredoxin + 2 H+ (R07157, EC 1.2.7.4). Catalysed by anaerobic carbon-monoxide dehydrogenase iron sulfur subunit: KP001_06080, KP001_15485; anaerobic carbon-monoxide dehydrogenase catalytic subunit: cooS (KP001_15480).
(2) From the substrate of step 1: CO2 => Formate. Formate + NADP+ <=> CO2 + NADPH + H+ (R00134, EC 1.17.1.10). Catalysed by formate dehydrogenase (NADP+) alpha subunit: KP001_12875; formate dehydrogenase (NADP+) beta subunit: KP001_12880.
(3) Formate + Tetrahydrofolate => 10-Formyltetrahydrofolate. Reaction R00943. No gene is listed for this step.
(4) 10-Formyltetrahydrofolate => 5,10-Methenyltetrahydrofolate. 5,10-Methenyltetrahydrofolate + H2O <=> 10-Formyltetrahydrofolate + H+ (R01655, EC 3.5.4.9). Catalysed by methylenetetrahydrofolate dehydrogenase (NADP+) / methenyltetrahydrofolate cyclohydrolase: folD (KP001_02510), KP001_09410.
(5) 5,10-Methenyltetrahydrofolate => 5,10-Methylenetetrahydrofolate. 5,10-Methylenetetrahydrofolate + NADP+ <=> 5,10-Methenyltetrahydrofolate + NADPH (R01220, EC 1.5.1.5). Catalysed by methylenetetrahydrofolate dehydrogenase (NADP+) / methenyltetrahydrofolate cyclohydrolase: folD, KP001_09410.
(6) 5,10-Methylenetetrahydrofolate => 5-Methyltetrahydrofolate. 5-Methyltetrahydrofolate + NAD+ <=> 5,10-Methylenetetrahydrofolate + NADH + H+ (R07168, EC 1.5.1.54). Catalysed by methylenetetrahydrofolate reductase (NADH): KP001_11395.
(7) CO + 5-Methyltetrahydrofolate => Tetrahydrofolate + Acetyl-CoA. Reaction R02289 then R08433 or R10243. No gene is listed for this step.

[Further reactions]
  Acetyl-CoA => Malonyl-CoA. ATP + Acetyl-CoA + HCO3- <=> ADP + Orthophosphate + Malonyl-CoA (R00742, EC 6.4.1.2). Catalysed by acetyl-CoA carboxylase, biotin carboxylase subunit: accC (KP001_02835); acetyl-CoA carboxylase carboxyl transferase subunit alpha: KP001_10315; acetyl-CoA carboxylase carboxyl transferase subunit beta: accD (KP001_11630); acetyl-CoA carboxylase biotin carboxyl carrier protein: accB (KP001_02830).
  (S)-Methylmalonyl-CoA => (R)-Methylmalonyl-CoA. (R)-Methylmalonyl-CoA <=> (S)-Methylmalonyl-CoA (R02765, EC 5.1.99.1). Catalysed by methylmalonyl-CoA/ethylmalonyl-CoA epimerase: mce (KP001_13430).
  (R)-Methylmalonyl-CoA <=> Succinyl-CoA (R00833, EC 5.4.99.2). Catalysed by methylmalonyl-CoA mutase, N-terminal domain: KP001_13425; methylmalonyl-CoA mutase, C-terminal domain: KP001_07940.
  Acetoacetyl-CoA => Acetyl-CoA. 2 Acetyl-CoA <=> CoA + Acetoacetyl-CoA (R00238, EC 2.3.1.9). Catalysed by acetyl-CoA C-acetyltransferase: KP001_01530, KP001_02010, KP001_08780.
  Fumarate <=> Succinate. Succinate + 2 Ferricytochrome c <=> Fumarate + 2 Ferrocytochrome c (R13137, EC 1.3.2.4). Catalysed by fumarate reductase (cytochrome): KP001_13600, KP001_16875.
  Acetate => Acetyl-CoA. ATP + Acetate + CoA <=> AMP + Diphosphate + Acetyl-CoA (R00235, EC 6.2.1.1). Catalysed by acetyl-CoA synthetase: KP001_20220.

[Modules complete in this genome]
  Phosphate acetyltransferase-acetate kinase pathway, acetyl-CoA => acetate (M00579)
